MapMan bin: Carbohydrate metabolism > gluconeogenesis > pyruvate orthophosphate dikinase activity > regulatory pyruvate orthophosphate dikinase kinase
Species: Micromonas commoda
Database: MapMan bin assignment (PLAZA 5.0)
Identifier: 3.10.2.2
Parent bin: Carbohydrate metabolism > gluconeogenesis > pyruvate orthophosphate dikinase activity

Genes assigned to this bin (1):
- MCO14G521
